Gluconic acid/Gluconate metabolism in Aspergillus oryzae
Subsystem of pAo_NRRL_2217 (panAsp-GEM), a genome-scale metabolic model of Aspergillus oryzae. It holds 6 reactions and 3 genes.

1. Glucose dehydrogenase (r245), EC 1.1.99.10
   D-glucose [cytoplasm] + FAD [mitochondrion] → D-glucono-1,5-lactone [cytoplasm] + FADH2 [mitochondrion]

2. Gluconolactonase (r250), EC 3.1.1.17
   D-glucono-1,5-lactone + H2O → D-gluconate  (cytoplasm)
   Genes: cluster_10203 or cluster_12133

3. Glucose oxidase (r246), EC 1.1.3.4
   beta-D-glucose + oxygen → D-glucono-1,5-lactone + hydrogen peroxide  (cytoplasm)
   Genes: cluster_6205

4. Glucose oxidase (r247), EC 1.1.3.4
   beta-D-glucose + oxygen → D-glucono-1,5-lactone + hydrogen peroxide  (extracellular)
   Genes: cluster_6205

5. Gluconolactonase (r248), EC 3.1.1.17
   D-glucono-1,5-lactone + H2O → D-gluconate  (extracellular)
   Genes: cluster_10203 or cluster_12133

6. 1,4-lactonase (r252), EC 3.1.1.25
   D-galactono-1,4-lactone + H2O ⇌ D-galactonate  (cytoplasm)

Genes: cluster_6205, cluster_10203, cluster_12133